Pathway: Lysine biosynthesis - Constantimarinum furrinae
KEGG pathway alti00300
Organism: Constantimarinum furrinae (Prokaryotes > Bacteria > Bacteroidota > Constantimarinum)
Derived from the reference map by orthology, which does not show that the pathway is active here.
Only part of this genome's gene assignments is listed here.
Class: Metabolism > Amino acid metabolism

## Reactions
* L-Aspartate => 4-Phospho-L-aspartate. ATP + L-Aspartate <=> ADP + 4-Phospho-L-aspartate (R00480, EC 2.7.2.4). Catalysed by aspartate kinase: ALE3EI_1087.
* LL-2,6-Diaminoheptanedioate <=> meso-2,6-Diaminoheptanedioate (R02735, EC 5.1.1.7). Catalysed by diaminopimelate epimerase: ALE3EI_0009.
* meso-2,6-Diaminoheptanedioate => L-Lysine. meso-2,6-Diaminoheptanedioate <=> L-Lysine + CO2 (R00451, EC 4.1.1.20). Catalysed by diaminopimelate decarboxylase: ALE3EI_1780.
* 2,3,4,5-Tetrahydrodipicolinate => N-Succinyl-2-L-amino-6-oxoheptanedioate. Succinyl-CoA + 2,3,4,5-Tetrahydrodipicolinate + H2O <=> CoA + N-Succinyl-2-L-amino-6-oxoheptanedioate (R04365, EC 2.3.1.117). Catalysed by 2,3,4,5-tetrahydropyridine-2,6-dicarboxylate N-succinyltransferase: ALE3EI_1815.
* meso-2,6-Diaminoheptanedioate => UDP-N-acetylmuramoyl-L-alanyl-gamma-D-glutamyl-meso-2,6-diaminopimelate. ATP + UDP-N-acetylmuramoyl-L-alanyl-D-glutamate + meso-2,6-Diaminoheptanedioate <=> ADP + Orthophosphate + UDP-N-acetylmuramoyl-L-alanyl-gamma-D-glutamyl-meso-2,6-diaminopimelate (R02788, EC 6.3.2.13). Catalysed by UDP-N-acetylmuramoyl-L-alanyl-D-glutamate--2,6-diaminopimelate ligase: ALE3EI_0350.
